Organism: Bacteroides faecalis. Proteins placed by automatic annotation (unreviewed entries).

Sub-pathway: L-valine from pyruvate
Step 1 of 4: acetolactate synthase (EC 2.2.1.6). Genes: KGMB02408_41410 (A0A401M066), KGMB02408_41420 (A0A401M0D9)
  2 pyruvate + H(+) = (2S)-2-acetolactate + CO2 [RHEA:25249]
Step 3 of 4: dihydroxy-acid dehydratase (EC 4.2.1.9). Genes: ilvD (KGMB02408_41400, A0A401M0F1)
  (2R,3R)-2,3-dihydroxy-3-methylpentanoate = (S)-3-methyl-2-oxopentanoate + H2O [RHEA:27694]
  (2R)-2,3-dihydroxy-3-methylbutanoate = 3-methyl-2-oxobutanoate + H2O [RHEA:24809]
Step 4 of 4: branched-chain-amino-acid transaminase (EC 2.6.1.42). Genes: KGMB02408_43420 (A0A401M113)
  L-leucine + 2-oxoglutarate = 4-methyl-2-oxopentanoate + L-glutamate [RHEA:18321]
  L-isoleucine + 2-oxoglutarate = (S)-3-methyl-2-oxopentanoate + L-glutamate [RHEA:24801]
  L-valine + 2-oxoglutarate = 3-methyl-2-oxobutanoate + L-glutamate [RHEA:24813]

Not placed at a step:
Other members. Genes: KGMB02408_41450 (A0A401M049)

Pathway: L-valine biosynthesis (amino-acid biosynthesis) in Bacteroides faecalis.
